A KEGG organism pathway
Organism: Meriones unguiculatus (Mongolian gerbil) (Eukaryotes > Animals > Mammals > Rodents)
The steps and any description are KEGG's general ones. This genome's genes are matched to them by orthology.

Genes
- Ampd3 (110541129): AMP deaminase 3 isoform X3 [K01490; EC 3.5.4.6]
- Ampd2 (110545516): AMP deaminase 2 isoform X1 [K01490; EC 3.5.4.6]
- Ampd1 (110558451): LOW QUALITY PROTEIN: AMP deaminase 1 [K01490; EC 3.5.4.6]
- Atp1a1 (110555329): sodium/potassium-transporting ATPase subunit alpha-1 [K01539; EC 7.2.2.13]
- 110556693: sodium/potassium-transporting ATPase subunit alpha-4 [K01539; EC 7.2.2.13]
- 110556713: sodium/potassium-transporting ATPase subunit alpha-2 [K01539; EC 7.2.2.13]
- Atp1a3 (110566361): sodium/potassium-transporting ATPase subunit alpha-3 isoform X1 [K01539; EC 7.2.2.13]
- Atp1b4 (110543547): protein ATP1B4 isoform X1 [K01540]
- Atp1b1 (110549938): sodium/potassium-transporting ATPase subunit beta-1 [K01540]
- Atp1b2 (110555146): sodium/potassium-transporting ATPase subunit beta-2 [K01540]
- Atp1b3 (110555290): sodium/potassium-transporting ATPase subunit beta-3 isoform X1 [K01540]
- Eno2 (110548611): gamma-enolase [K01689; EC 4.2.1.11]
- Eno1 (110555381): alpha-enolase [K01689; EC 4.2.1.11]
- Eno3 (110557320): beta-enolase [K01689; EC 4.2.1.11]
- Fmn2 (110557578): formin 2 [K02184]
- Daam2 (110548171): dishevelled associated activator of morphogenesis [K04512]
- Daam1 (110553544): dishevelled associated activator of morphogenesis [K04512]
- Comp (110549169): cartilage oligomeric matrix protein [K04659]
- Thbs2 (110552573): thrombospondin-2 [K04659]
- Thbs3 (110556884): thrombospondin-3 isoform X2 [K04659]
- Thbs4 (110561302): thrombospondin-4 [K04659]
- Dcn (110562162): decorin [K04660]
- Lama1 (110552295): laminin subunit alpha-1 [K05637]
- Lama2 (110559223): laminin subunit alpha-2 [K05637]
- Actg1 (110548804): actin, cytoplasmic 2 [K05692]
- Actb (110558188): actin, cytoplasmic 1 [K05692]
- Vcl (110551998): vinculin isoform X1 [K05700]
- Fn1 (110557288): fibronectin isoform X1 [K05717]
- Itgb1 (110554841): integrin beta-1 isoform X2 [K05719]
- Myl1 (110560011): myosin light chain 1 [K05738]
- Diaph1 (110557092): protein diaphanous homolog 1 isoform X1 [K05740]
- Diaph2 (110544494): diaphanous 2 [K05741]
- Diaph3 (110566932): diaphanous 3 [K05745]
- Tnnc1 (110547593): troponin C, slow skeletal and cardiac muscles [K05865]
- Sptan1 (110553501): spectrin alpha chain, non-erythrocytic 1 isoform X6 [K06114]
- Sptbn1 (110554317): spectrin beta, non-erythrocytic 1/4/5 [K06115]
- Sptbn5 (110554766): spectrin beta, non-erythrocytic 1/4/5 [K06115]
- Sptbn4 (110556727): spectrin beta, non-erythrocytic 1/4/5 [K06115]
- 110549915: collagen alpha-1(I) chain-like [K06236]
- Col1a1 (110551201): collagen alpha-1(I) chain [K06236]
- Col1a2 (110556868): collagen alpha-2(I) chain [K06236]
- Col4a5 (110540164): LOW QUALITY PROTEIN: collagen alpha-5(IV) chain [K06237]
- Col4a4 (110547507): collagen alpha-4(IV) chain [K06237]
- Col4a3 (110547508): collagen alpha-3(IV) chain [K06237]
- Col4a2 (110548883): collagen alpha-2(IV) chain [K06237]
- Col4a1 (110548884): collagen alpha-1(IV) chain [K06237]
- Col6a2 (110546347): collagen alpha-2(VI) chain isoform X1 [K06238]
- Col6a1 (110546356): LOW QUALITY PROTEIN: collagen alpha-1(VI) chain [K06238]
- Col6a5 (110550171): collagen alpha-5(VI) chain [K06238]
- Col6a6 (110550186): collagen alpha-6(VI) chain [K06238]
- 110550189: collagen type VI alpha [K06238]
- Col6a3 (110561134): collagen alpha-3(VI) chain isoform X1 [K06238]
- Agrn (110560333): agrin [K06254]
- Hspg2 (110545004): basement membrane-specific heparan sulfate proteoglycan core protein [K06255]
- Sdc1 (110558068): syndecan-1 [K06257]
- Dag1 (110565056): dystroglycan 1 [K06265]
- Tln2 (110549282): talin-2 isoform X1 [K06271]
- Tln1 (110561879): talin-1 isoform X2 [K06271]
- Zyx (110558416): zyxin isoform X1 [K06273]
- Itga2b (110551893): integrin alpha-IIb isoform X1 [K06476]
- Itga1 (110565673): integrin alpha-1 isoform X1 [K06480]
- Itga2 (110561085): integrin alpha-2 [K06481]
- Itga3 (110551197): integrin alpha-3 isoform X2 [K06482]
- Itga4 (110552201): integrin alpha-4 [K06483]
- Itga5 (110557599): integrin alpha-5 isoform X1 [K06484]
- Itga6 (110563280): integrin alpha-6 isoform X3 [K06485]
- Itgav (110559159): integrin alpha-V [K06487]
- Itgb3 (110545659): integrin beta-3 [K06493]
- Itgb4 (110547925): integrin beta-4 isoform X3 [K06525]
- Itga7 (110563160): integrin alpha-7 isoform X1 [K06583]
- Itga8 (110561393): integrin alpha-8 isoform X1 [K06584]
- Itga9 (110557688): integrin alpha-9 [K06585]
- Itga10 (110541403): integrin alpha-10 [K06586]
- Itga11 (110550539): integrin alpha-11 [K06587]
- Itgb5 (110550406): integrin beta-5 isoform X1 [K06588]
- Itgb6 (110549884): integrin beta-6 [K06589]
- Itgb7 (110552301): integrin beta-7 [K06590]
- Itgb8 (110558972): integrin beta-8 isoform X1 [K06591]
- Vcan (110563037): versican core protein isoform X1 [K06793]
- Fbn1 (110545291): fibrillin-1 isoform X1 [K06825]
- Nid2 (110557630): nidogen-2 isoform X1 [K06826]
- Nid1 (110563703): nidogen-1 [K06826]
- Dsg2 (110541800): desmoglein 2 [K07597]
- 110541476: desmocollin 2 [K07601]
- Vim (110540832): vimentin [K07606]
- Des (110539374): desmin [K07610]
- Lmnb2 (110555612): lamin-B2 isoform X1 [K07611]
- Lmnb1 (110562595): LOW QUALITY PROTEIN: lamin-B1 [K07611]
- Bgn (110541156): biglycan [K08118]
- Col9a2 (110549942): collagen alpha-2(IX) chain isoform X1 [K08131]
- Col9a3 (110553533): collagen alpha-3(IX) chain [K08131]
- Col9a1 (110555733): collagen alpha-1(IX) chain [K08131]
- Capn3 (110549916): calpain-3 isoform X3 [K08573; EC 3.4.22.54]
- Ank2 (110565978): ankyrin-2 [K09255]
- Ank3 (110562450): ankyrin-3 [K09259]
- 110554253: tropomyosin 3 [K09290]
- Csrp1 (110548420): cysteine and glycine-rich protein [K09377]
- Csrp3 (110560974): cysteine and glycine-rich protein [K09377]
- Csrp2 (110562284): cysteine and glycine-rich protein [K09377]
- Jup (110563585): junction plakoglobin [K10056]
- Myl2 (110545344): myosin regulatory light chain 2, ventricular/cardiac muscle isoform [K10351]
- Myh14 (110546789): myosin heavy chain 9/10/11/14 [K10352]
- Myh9 (110548453): myosin heavy chain 9/10/11/14 [K10352]
- Myh10 (110551729): myosin heavy chain 9/10/11/14 [K10352]
- Myh11 (110561237): myosin heavy chain 9/10/11/14 [K10352]
- Acta1 (110556378): actin, alpha skeletal muscle [K10354]
- Capza1 (110547002): F-actin-capping protein subunit alpha-1 [K10364]
- Capza3 (110555433): F-actin-capping protein subunit alpha-3 [K10364]
- Capza2 (110558704): F-actin-capping protein subunit alpha-2 [K10364]
- Capzb (110560496): F-actin-capping protein subunit beta isoform X1 [K10365]
- Dmd (110542754): dystrophin [K10366]
- Tmod2 (110545467): tropomodulin [K10370]
- Tmod3 (110545480): tropomodulin [K10370]
- Tmod1 (110555009): tropomodulin [K10370]
- Tmod4 (110560782): tropomodulin [K10370]
- Tnni1 (110548428): troponin I, slow skeletal muscle [K10371]
- Tnnt1 (110561062): troponin T, slow skeletal muscle [K10372]
- Tpm1 (110549287): tropomyosin alpha-1 chain isoform X1 [K10373]
- Tpm2 (110561894): tropomyosin 2 [K10374]
- Tpm4 (110558745): tropomyosin 4 [K10375]
- Dsp (110546334): desmoplakin [K10381]
- Plec (110561968): plectin [K10388]
- Trim54 (110547688): tripartite motif-containing protein 54 [K10653]
- Trim55 (110558028): tripartite motif-containing protein 55 [K10654]
- Trim63 (110552708): E3 ubiquitin-protein ligase TRIM63 [K10655; EC 2.3.2.27]
- Tnnc2 (110549391): troponin C, skeletal muscle isoform X1 [K12042]
- Tnni2 (110547275): troponin I, fast skeletal muscle [K12043]
- Tnni3 (110561052): troponin I, cardiac muscle isoform X1 [K12044]
- Tnnt2 (110548429): troponin T, cardiac muscle [K12045]
- Tnnt3 (110546595): troponin T, fast skeletal muscle [K12046]
- Actc1 (110555967): actin, alpha cardiac muscle [K12314]
- Actg2 (110551239): actin, gamma-enteric smooth muscle [K12315]
- Mybpc1 (110550284): myosin-binding protein C, slow-type [K12557]
- Mybpc2 (110546868): myosin-binding protein C, fast-type [K12558]
- Sgcd (110564326): delta-sarcoglycan [K12563]
- Sgcg (110543917): gamma-sarcoglycan [K12564]
- 132649465: gamma-sarcoglycan [K12564]
- Sgca (110551215): alpha-sarcoglycan [K12565]
- Sgcb (110553786): beta-sarcoglycan [K12566]
- Ttn (110555976): titin isoform X1 [K12567; EC 2.7.11.1]
- Mybpc3 (110550747): myosin-binding protein C, cardiac-type [K12568]
- Emd (110562526): emerin [K12569]
- Lmna (110548973): lamin [K12641]
- Pkp2 (110562071): plakophilin 2 [K12642]
- Myl3 (110554994): myosin light chain 3 [K12749]
- Myl4 (110545657): myosin light chain 4 [K12750]
- Myl7 (110546082): myosin regulatory light chain 2, atrial isoform isoform X2 [K12754]
- Myl9 (110556939): myosin regulatory light polypeptide 9 [K12755]
- Myl11 (110548007): myosin regulatory light chain 11 [K12758]
- Eln (110554205): elastin [K14211]
- 110561957: four and a half LIM domains protein 1-like [K14365]
- Fhl1 (110566913): four and a half LIM domains protein 1 isoform X1 [K14365]
- Fhl2 (110558155): four and a half LIM domains protein 2 isoform X2 [K14380]
- Sdc2 (110539443): syndecan-2 [K16336]
- Sdc3 (110548257): syndecan-3 [K16337]
- Sdc4 (110563385): syndecan-4 [K16338]
- Thbs1 (110564049): thrombospondin-1 isoform X1 [K16857]
- Fbln1 (110545041): fibulin 1/2 [K17307]
- Fbln2 (110549856): fibulin 1/2 [K17307]
- Obscn (110552172): obscurin [K17531; EC 2.7.11.1]
- 110566645: myosin-7 [K17751]
- Neb (110557285): nebulin [K18267]
- Syne1 (110564005): nesprin-1 [K19326]
- Syne2 (110547777): nesprin-2 [K19346]
- Sun1 (110550678): SUN domain-containing protein 1/2 [K19347]
- Sun2 (110557817): SUN domain-containing protein 1/2 [K19347]
- Lbr (110546667): delta(14)-sterol reductase LBR [K19532; EC 1.3.1.70]
- Col3a1 (110555037): collagen alpha-1(III) chain [K19720]
- Col11a1 (110540883): collagen type V/XI/XXIV/XXVII, alpha [K19721]
- Col11a2 (110543354): collagen type V/XI/XXIV/XXVII, alpha [K19721]
- Col5a1 (110549274): collagen type V/XI/XXIV/XXVII, alpha [K19721]
- Col5a2 (110555035): collagen type V/XI/XXIV/XXVII, alpha [K19721]
- Col27a1 (110556302): collagen type V/XI/XXIV/XXVII, alpha [K19721]
- Col5a3 (110557844): collagen type V/XI/XXIV/XXVII, alpha [K19721]
- Col24a1 (110562454): collagen type V/XI/XXIV/XXVII, alpha [K19721]
- Ldb3 (110548029): LIM domain-binding protein 3 isoform X1 [K19867]
- Pdlim7 (110549761): PDZ and LIM domain protein 7 isoform X2 [K19867]
- Pdlim5 (110562794): PDZ and LIM domain protein 5 isoform X3 [K19867]
- Myot (110562731): myotilin isoform X1 [K19875]
- Tcap (110562955): telethonin [K19879]
- Actn3 (110556485): alpha-actinin-3 isoform X1 [K21073]
- Actn2 (110559978): alpha-actinin-2 isoform X1 [K21073]
- Ankrd1 (110545272): ankyrin repeat domain-containing protein 1 [K21433]
- Ankrd2 (110564115): ankyrin repeat domain-containing protein 2 [K21434]
- Ankrd23 (110545452): ankyrin repeat domain-containing protein 23 isoform X1 [K21438]
- Syne3 (110554377): nesprin-3 [K21761]
- Mypn (110557209): myopalladin [K22028]
- Lmod1 (110548434): leiomodin [K22030]
- Lmod2 (110549555): leiomodin [K22030]
- Lmod3 (110551654): leiomodin [K22030]
- Sspn (110558481): sarcospan [K22194]
- Fbn2 (110546929): fibrillin 2/3 [K23342]
- Pdlim1 (110546326): PDZ and LIM domain protein 1 [K23353]
- Pdlim4 (110548773): PDZ and LIM domain protein 4 isoform X1 [K23353]
- Pdlim2 (110551680): PDZ and LIM domain protein 2 isoform X2 [K23353]
- Pdlim3 (110562293): LOW QUALITY PROTEIN: PDZ and LIM domain protein 3 [K23353]
- Sptbn2 (110556495): spectrin beta chain, non-erythrocytic 2 isoform X1 [K23932]
- Fmnl1 (110545645): formic-like protein [K23957]
- Fmnl3 (110547410): formic-like protein [K23957]
- Fmnl2 (110551290): formic-like protein [K23957]
- Inf2 (110558965): inverted formin-2 [K23958]
- Snta1 (110554537): alpha-syntrophin [K24063]
- Sntb1 (110540826): beta-syntrophin [K24064]
- Sntb2 (110546066): beta-syntrophin [K24064]
- 110552776: myosin-3 [K24220]
- 110559418: myosin-4 [K24220]
- 110559419: myosin-1 [K24220]
- 110559420: myosin-8 isoform X1 [K24220]
- Myh15 (110563765): myosin-15 [K24220]
- Fhl3 (110539969): four and a half LIM domains protein 3 isoform X1 [K24414]
- Nrap (110545125): nebulin-related-anchoring protein [K24421]
- Mybphl (110545538): myosin-binding protein H-like [K24494]
- Mybph (110546744): myosin-binding protein H [K24494]
- Myom3 (110545426): myomesin-3 [K24495]
- Myom2 (110546637): myomesin-2 [K24495]
- Myom1 (110558717): myomesin-1 [K24495]
- Nebl (110558164): nebulette [K25865]
- Dtna (110564846): dystrobrevin alpha [K26998]
- Sgce (110556870): epsilon-sarcoglycan [K27061]
- Sgcz (110541968): zeta-sarcoglycan [K27062]
- 110560218: xin actin-binding repeat-containing protein [K27381]
- Xirp1 (110560560): xin actin-binding repeat-containing protein [K27381]
- Ckm (110551487): creatine kinase M-type [K27382; EC 2.7.3.2]
- Flnc (110564415): filamin-C [K27393]
- Tmem43 (110549259): transmembrane protein 43 [K27488]

Name of this pathway: Cytoskeleton in muscle cells - Meriones unguiculatus (Mongolian gerbil)
KEGG pathway mun04820
Class: Cellular Processes > Cell motility
